# CCDC57
Organism: Homo sapiens

Predicted complexes listed under this subunit:
- CCDC57, SCLT1 [hu.MAP3]
- CCDC57, CEP135 [hu.MAP3]
- KIZ, CCDC57, SCLT1 [hu.MAP3]